L-tryptophan degradation via pyruvate pathway in Proteiniborus ethanoligenes

Class: Amino-acid degradation. Proteins placed by automatic annotation (unreviewed entries).

Sub-pathway: indole and pyruvate from L-tryptophan
Step 1 of 1: tryptophanase (EC 4.1.99.1). Genes: tnaA (SAMN05660462_02245, A0A1H3R763)
  L-tryptophan + H2O = indole + pyruvate + NH4(+) [RHEA:19553]
